Sphingolipid metabolism in Aspergillus pseudonomiae

Class: Lipid metabolism. Proteins placed by automatic annotation (unreviewed entries).

Other members. Genes: BDV37DRAFT_284940 (A0A5N7D7A5), BDV37DRAFT_283565 (A0A5N7DBU7)
